Tetrahydrofolate biosynthesis in Sutcliffiella cohnii

Class: Cofactor biosynthesis. Proteins placed by automatic annotation (unreviewed entries).

Sub-pathway: 2-amino-4-hydroxy-6-hydroxymethyl-7,8-dihydropteridine diphosphate from 7,8-dihydroneopterin triphosphate
Step 3 of 4: dihydroneopterin aldolase (EC 4.1.2.25). Genes: BC6307_23435 (A0A223KX69)
  7,8-dihydroneopterin = 6-hydroxymethyl-7,8-dihydropterin + glycolaldehyde [RHEA:10540]
Step 4 of 4: 2-amino-4-hydroxy-6-hydroxymethyldihydropteridine diphosphokinase (EC 2.7.6.3). Genes: BC6307_23440 (A0A223KXG9)
  6-hydroxymethyl-7,8-dihydropterin + ATP = (7,8-dihydropterin-6-yl)methyl diphosphate + AMP + H(+) [RHEA:11412]

Sub-pathway: 7,8-dihydrofolate from 2-amino-4-hydroxy-6-hydroxymethyl-7,8-dihydropteridine diphosphate and 4-aminobenzoate
Step 1 of 2: dihydropteroate synthase (EC 2.5.1.15). Genes: BC6307_23430 (A0A223KYE9)
  (7,8-dihydropterin-6-yl)methyl diphosphate + 4-aminobenzoate = 7,8-dihydropteroate + diphosphate [RHEA:19949]

Sub-pathway: 5,6,7,8-tetrahydrofolate from 7,8-dihydrofolate
Step 1 of 1: dihydrofolate reductase (EC 1.5.1.3). Genes: BC6307_10855 (A0A223KQG3)
  (6S)-5,6,7,8-tetrahydrofolate + NADP(+) = 7,8-dihydrofolate + NADPH + H(+) [RHEA:15009]
